# Carbon fixation pathways in prokaryotes - Candidatus Doolittlea endobia
KEGG pathway den00720
Organism: Candidatus Doolittlea endobia (Prokaryotes > Bacteria > Enterobacteria > Doolittlea)
Projected from a reference pathway through KEGG orthologs, so not all of it need apply to this organism.
Class: Metabolism > Energy metabolism

## Phosphate acetyltransferase-acetate kinase pathway, acetyl-CoA => acetate (module M00579, complete in this genome)
1. Acetyl-CoA <=> Acetyl phosphate. Acetyl-CoA + Orthophosphate <=> CoA + Acetyl phosphate (R00230, EC 2.3.1.8). Catalysed by phosphate acetyltransferase: pta (MHIR_DE00511).
2. Acetyl phosphate <=> Acetate. ATP + Acetate <=> ADP + Acetyl phosphate (R00315, EC 2.7.2.1). Catalysed by acetate kinase: ackA (MHIR_DE00510).

## Further reactions
Acetyl-CoA => Malonyl-CoA. ATP + Acetyl-CoA + HCO3- <=> ADP + Orthophosphate + Malonyl-CoA (R00742, EC 6.4.1.2). Catalysed by acetyl-CoA carboxylase, biotin carboxylase subunit: accC (MHIR_DE00316); acetyl-CoA carboxylase carboxyl transferase subunit alpha: accA (MHIR_DE00704); acetyl-CoA carboxylase carboxyl transferase subunit beta: accD (MHIR_DE00477); acetyl-CoA carboxylase biotin carboxyl carrier protein: accB_1 (MHIR_DE00187).
10-Formyltetrahydrofolate => 5,10-Methenyltetrahydrofolate. 5,10-Methenyltetrahydrofolate + H2O <=> 10-Formyltetrahydrofolate + H+ (R01655, EC 3.5.4.9). Catalysed by methylenetetrahydrofolate dehydrogenase (NADP+) / methenyltetrahydrofolate cyclohydrolase: folD (MHIR_DE00617).
5,10-Methenyltetrahydrofolate => 5,10-Methylenetetrahydrofolate. 5,10-Methylenetetrahydrofolate + NADP+ <=> 5,10-Methenyltetrahydrofolate + NADPH (R01220, EC 1.5.1.5). Catalysed by methylenetetrahydrofolate dehydrogenase (NADP+) / methenyltetrahydrofolate cyclohydrolase: folD.

## Modules complete in this genome
Phosphate acetyltransferase-acetate kinase pathway, acetyl-CoA => acetate (M00579)
